Organism: Tarenaya hassleriana
Source: MapMan bin assignment (PLAZA 5.0)

Genes assigned to this bin (3):
- THA.LOC104824034
- THA.LOC104821949
- THA.LOC104805249

MapMan bin: Protein modification > phosphorylation > protein serine/threonine phosphatase superfamily > PPP Fe-Zn-dependent phosphatase families > PP2A-class  phosphatase complexes > scaffold component A
Identifier: 18.4.25.1.2.1
Parent bin: Protein modification > phosphorylation > protein serine/threonine phosphatase superfamily > PPP Fe-Zn-dependent phosphatase families > PP2A-class  phosphatase complexes
